Homologous recombination - Xanthomonas theicola
KEGG pathway xth03440
Organism: Xanthomonas theicola (Prokaryotes > Bacteria > other Gammaproteobacteria > Xanthomonas)
Derived from the reference map by orthology, which does not show that the pathway is active here.
Class: Genetic Information Processing > Replication and repair

Homologous recombination (HR) is essential for the accurate repair of DNA double-strand breaks (DSBs), potentially lethal lesions. HR takes place in the late S-G2 phase of the cell cycle and involves the generation of a single-stranded region of DNA, followed by strand invasion, formation of a Holliday junction, DNA synthesis using the intact strand as a template, branch migration and resolution. It is investigated that RecA/Rad51 family proteins play a central role. The breast cancer susceptibility protein Brca2 and the RecQ helicase BLM (Bloom syndrome mutated) are tumor suppressors that maintain genome integrity, at least in part, through HR.

[Genes]
- recJ (G4Q83_04650): single-stranded-DNA-specific exonuclease RecJ [K07462; EC 3.1.-.-]
- G4Q83_06655: single-stranded DNA-binding protein [K03111]
- recF (G4Q83_18355): DNA replication/repair protein RecF [K03629]
- recR (G4Q83_05275): recombination protein RecR [K06187]
- recA (G4Q83_04385): recombinase RecA [K03553]
- polA (G4Q83_18810): DNA polymerase I [K02335; EC 2.7.7.7]
- ruvA (G4Q83_08895): Holliday junction branch migration protein RuvA [K03550]
- ruvB (G4Q83_08885): Holliday junction branch migration DNA helicase RuvB [K03551; EC 5.6.2.4]
- ruvC (G4Q83_08900): crossover junction endodeoxyribonuclease RuvC [K01159; EC 3.1.21.10]
- recG (G4Q83_11100): ATP-dependent DNA helicase RecG [K03655; EC 5.6.2.4]
- G4Q83_13720: transcriptional regulator [K03655; EC 5.6.2.4]
- recB (G4Q83_18620): exodeoxyribonuclease V subunit beta [K03582; EC 3.1.11.5]
- recC (G4Q83_18615): exodeoxyribonuclease V subunit gamma [K03583; EC 3.1.11.5]
- recD (G4Q83_18625): exodeoxyribonuclease V subunit alpha [K03581; EC 3.1.11.5]
- dnaE (G4Q83_13455): DNA polymerase III subunit alpha [K02337; EC 2.7.7.7]
- dnaN (G4Q83_18360): DNA polymerase III subunit beta [K02338; EC 2.7.7.7]
- dnaX (G4Q83_05265): DNA polymerase III subunit gamma/tau [K02343; EC 2.7.7.7]
- G4Q83_03875: DNA polymerase III subunit delta [K02340; EC 2.7.7.7]
- G4Q83_11005: DNA polymerase III subunit delta' [K02341; EC 2.7.7.7]
- dnaQ (G4Q83_14360): DNA polymerase III subunit epsilon [K02342; EC 2.7.7.7]
- G4Q83_14195: DNA polymerase III subunit chi [K02339; EC 2.7.7.7]
- G4Q83_20280: primosomal protein N' [K04066; EC 5.6.2.4]
